MapMan bin: Coenzyme metabolism > tetrahydrofolate metabolism > tetrahydrofolate (THF) interconversions > 10-formyl-THF synthetase
Species: Hordeum vulgare
Database: MapMan bin assignment (PLAZA 5.0)
Identifier: 7.5.7.1
Parent bin: Coenzyme metabolism > tetrahydrofolate metabolism > tetrahydrofolate (THF) interconversions

Genes assigned to this bin (1):
- Horvu_MOREX_5H01G384800
